# Ascorbate and aldarate metabolism - Hetaerina americana (American ruby spot damselfly)
KEGG pathway hamr00053
Organism: Hetaerina americana (American ruby spot damselfly) (Eukaryotes > Animals > Insects > other Insecta)
The steps and any description are KEGG's general ones. This genome's genes are matched to them by orthology.
Class: Metabolism > Carbohydrate metabolism

## Ascorbate biosynthesis, animals, glucose-1P => ascorbate (module M00129, partly present)
1) D-Glucose 1-phosphate => UDP-glucose. UTP + D-Glucose 1-phosphate <=> Diphosphate + UDP-glucose (R00289, EC 2.7.7.9). Catalysed by UTP--glucose-1-phosphate uridylyltransferase: UGP (139690620).
2) UDP-glucose => UDP-glucuronate. UDP-glucose + H2O + 2 NAD+ <=> UDP-glucuronate + 2 NADH + 2 H+ (R00286, EC 1.1.1.22). Catalysed by UDPglucose 6-dehydrogenase: 139690149, 139690409.
3) UDP-glucuronate <=> beta-D-Glucuronoside. UDP-glucuronate + ROH <=> UDP + beta-D-Glucuronoside (R01383, EC 2.4.1.17). Catalysed by glucuronosyltransferase: 139687637, 139693465, 139693801, 139694290, 139698936, 139700070.
4) beta-D-Glucuronoside => D-Glucuronate. H2O + beta-D-Glucuronoside <=> D-Glucuronate + Alcohol (R01478, EC 3.2.1.31). Catalysed by beta-glucuronidase: 139690240, 139692208.
5) D-Glucuronate <=> L-Gulonate. L-Gulonate + NADP+ <=> D-Glucuronate + NADPH + H+ (R01481, EC 1.1.1.2). Catalysed by alcohol dehydrogenase (NADP+): 139698658, 139699113, 139700740.
6) L-Gulonate <=> L-Gulono-1,4-lactone. L-Gulono-1,4-lactone + H2O <=> L-Gulonate (R02933, EC 3.1.1.17). Catalysed by gluconolactonase: 139690551, 139700020.
7) L-Gulono-1,4-lactone => Ascorbate. Reaction R03184 then R00647 or R10053. No gene is listed for this step.

## Further reactions
  myo-Inositol => D-Glucuronate. myo-Inositol + Oxygen <=> D-Glucuronate + H2O (R01184, EC 1.13.99.1). Catalysed by inositol oxygenase: Miox (139689897).
  UDP-glucuronate => D-Glucuronate. UDP-glucuronate + H2O <=> UDP + D-Glucuronate (R08615, EC 2.4.1.17). Catalysed by glucuronosyltransferase: 139687637, 139693465, 139693801, 139694290, 139698936, 139700070.
  D-Glucuronolactone <=> D-Glucarate. D-Glucuronolactone + NAD+ + 2 H2O <=> D-Glucarate + NADH + H+ (R02957, EC 1.2.1.3). Catalysed by aldehyde dehydrogenase (NAD+): 139688547, Aldh (139695028), 139700783, 139700902; aldehyde dehydrogenase family 9 member A1: 139691806; aldehyde dehydrogenase family 7 member A1: Aldh7A1 (139689533).
  2,5-Dioxopentanoate <=> 2-Oxoglutarate. 2,5-Dioxopentanoate + NADP+ + H2O <=> 2-Oxoglutarate + NADPH + H+ (R00264, EC 1.2.1.3). Catalysed by aldehyde dehydrogenase (NAD+): 139688547, Aldh, 139700783, 139700902.
